Pathway: Integrated stress response (ISR) signaling pathway - Microcaldota archaeon
KEGG pathway marv04156
Organism: Microcaldota archaeon (Prokaryotes > Archaea > Microcaldota > unclassified Microcaldota)
Derived from the reference map by orthology, which does not show that the pathway is active here.
Only part of this genome's gene assignments is listed here.
Class: Cellular Processes > Cell growth and death

## Genes
ARM1_0253: translation initiation factor 2 subunit 1 [K03237]
ARM1_0229: translation initiation factor 2 subunit 2 [K03238]
ARM1_0057: translation initiation factor 2 subunit 3 [K03242]
ARM1_0135: molecular chaperone DnaK [K04043]
